Organism: Secale cereale
Source: MapMan bin assignment (PLAZA 5.0)

Coupled receptor (3):
GWHGASIY012747, GWHGASIY021166, GWHGASIY021177

Heterotrimeric complex (14):
GWHGASIY017928, GWHGASIY018053, GWHGASIY020645, GWHGASIY022441, GWHGASIY022917, GWHGASIY022923, GWHGASIY023898, GWHGASIY024550, GWHGASIY026170, GWHGASIY028149, GWHGASIY029635, GWHGASIY031001, GWHGASIY036513, GWHGASIY036520

MapMan bin: Multi-process regulation > G-protein-dependent signalling
Identifier: 27.9
Parent bin: Multi-process regulation
Child terms with annotated genes: Multi-process regulation > G-protein-dependent signalling > G-protein coupled receptor (GPCR) (3); Multi-process regulation > G-protein-dependent signalling > heterotrimeric G-protein complex (14)
